Nitrogen metabolism in Rhizobium arenae MIM27
Subsystem of EMBL GEMs Rhizobium arenae MIM27, a genome-scale metabolic model of Rhizobium arenae MIM27. It holds 9 reactions and 9 genes.
The model file names no subsystems; reactions are grouped by the subsystem or pathway that their identifiers have in BiGG, VMH, KEGG or MetaCyc, so a group may be only a fragment of its pathway.

1. Allantoinase, EC 3.5.2.5
   Allantoin + H2O -> Allantoate + H+  (cytosol)
   Genes: WP_075289850.1 or WP_075292156.1

2. GLYCL 2, EC 2.1.2.10
   CO2 + 5,10-Methylenetetrahydrofolate + NADH + Ammonium -> Glycine + NAD+ + 5,6,7,8-Tetrahydrofolate  (cytosol)
   Genes: WP_075289070.1 or WP_075289439.1 or WP_075289547.1

3. Carboxylic acid dissociation
   CO2 + H2O <-> Carbonic acid  (cytosol)
   Genes: WP_075291860.1

4. Nitric oxide dioxygenase, EC 1.14.12.17
   NADH + 2 Nitric oxide + 2 O2 -> H+ + NAD+ + 2 Nitrate  (cytosol)
   Genes: WP_075292001.1

5. Ferredoxin-nitrate reductase, EC 1.7.7.2
   2 H+ + Nitrate + 2 Reduced ferredoxin -> H2O + Nitrite + 2 Oxidized ferredoxin  (cytosol)
   Genes: WP_075291397.1

6. Nitric oxide dioxygenase, EC 1.14.12.17
   NADPH + 2 Nitric oxide + 2 O2 -> H+ + NADP+ + 2 Nitrate  (cytosol)
   Genes: WP_075292001.1

7. Nitrite Reductase (Ubiquinole-8, periplasm)
   3 Ubiquinol-8 [cytosol] + 2 H+ [periplasm] + Nitrite [periplasm] -> 3 Ubiquinone-8 [cytosol] + 2 H2O [periplasm] + Ammonium [periplasm]

8. Nitrite Reductase (Menaquinole-8, periplasm)
   3 Menaquinol 8 [cytosol] + 2 H+ [periplasm] + Nitrite [periplasm] -> 3 Menaquinone 8 [cytosol] + 2 H2O [periplasm] + Ammonium [periplasm]

9. Ureidoglycolate hydrolase, EC 3.5.3.19
   2 H+ + H2O + (-)-Ureidoglycolate -> CO2 + Glyoxylate + 2 Ammonium  (cytosol)
   Genes: WP_075292578.1